1,4-dihydroxy-2-naphthoate biosynthesis in Spongiivirga citrea

Class: Quinol/quinone metabolism. Proteins placed by automatic annotation (unreviewed entries).

Sub-pathway: 1,4-dihydroxy-2-naphthoate from chorismate
Step 2 of 7: 2-succinyl-5-enolpyruvyl-6-hydroxy-3-cyclohexene-1-carboxylic-acid synthase (EC 2.2.1.9). Genes: menD (GWK10_04580, A0A6M0CGA6)
  isochorismate + 2-oxoglutarate + H(+) = 5-enolpyruvoyl-6-hydroxy-2-succinyl-cyclohex-3-ene-1-carboxylate + CO2 [RHEA:25593]
Step 6 of 7: 1,4-dihydroxy-2-naphthoyl-CoA synthase (EC 4.1.3.36). Genes: menB (GWK10_04485, A0A6M0CHM0)
  2-succinylbenzoyl-CoA + H(+) = 1,4-dihydroxy-2-naphthoyl-CoA + H2O [RHEA:26562]
